Pathway: Amino sugar and nucleotide sugar metabolism - Candidatus Rickettsia kotlanii
KEGG pathway rkt00520
Organism: Candidatus Rickettsia kotlanii (Prokaryotes > Bacteria > Alphaproteobacteria > Rickettsia)
Derived from the reference map by orthology, which does not show that the pathway is active here.
Class: Metabolism > Carbohydrate metabolism

GDP-Man biosynthesis, Man => GDP-Man (module M01015, partly present)
1. D-Mannose => D-Mannose 6-phosphate. Reaction R01326. No gene is listed for this step.
2. D-Mannose 6-phosphate <=> D-Mannose 1-phosphate (R01818, EC 5.4.2.8). Catalysed by phosphomannomutase: FLA4_10370.
3. D-Mannose 1-phosphate <=> GDP-mannose. GTP + D-Mannose 1-phosphate <=> Diphosphate + GDP-mannose (R00885, EC 2.7.7.13). Catalysed by mannose-1-phosphate guanylyltransferase: FLA4_01110.

Further reactions
N-Acetyl-alpha-D-glucosamine 1-phosphate => UDP-N-acetyl-alpha-D-glucosamine. UTP + N-Acetyl-alpha-D-glucosamine 1-phosphate <=> Diphosphate + UDP-N-acetyl-alpha-D-glucosamine (R00416, EC 2.7.7.23). Catalysed by UDP-N-acetylglucosamine pyrophosphorylase: FLA4_10960.
UDP-N-acetyl-alpha-D-glucosamine => UDP-N-acetyl-3-(1-carboxyvinyl)-D-glucosamine. Phosphoenolpyruvate + UDP-N-acetyl-alpha-D-glucosamine <=> UDP-N-acetyl-3-(1-carboxyvinyl)-D-glucosamine + Orthophosphate (R00660, EC 2.5.1.7). Catalysed by UDP-N-acetylglucosamine 1-carboxyvinyltransferase: murA (FLA4_12190).
UDP-N-acetyl-3-(1-carboxyvinyl)-D-glucosamine => UDP-N-acetylmuramate. UDP-N-acetylmuramate + NAD+ <=> UDP-N-acetyl-3-(1-carboxyvinyl)-D-glucosamine + NADH + H+ (R03191, EC 1.3.1.98). Catalysed by UDP-N-acetylmuramate dehydrogenase: murB (FLA4_07410).
UDP-N-acetyl-3-(1-carboxyvinyl)-D-glucosamine => UDP-N-acetylmuramate. UDP-N-acetylmuramate + NADP+ <=> UDP-N-acetyl-3-(1-carboxyvinyl)-D-glucosamine + NADPH + H+ (R03192, EC 1.3.1.98). Catalysed by UDP-N-acetylmuramate dehydrogenase: murB.
UDP-glucose => UDP-glucuronate. UDP-glucose + H2O + 2 NAD+ <=> UDP-glucuronate + 2 NADH + 2 H+ (R00286, EC 1.1.1.22). Catalysed by UDPglucose 6-dehydrogenase: udg (FLA4_02580).
UDP-glucose <=> UDP-alpha-D-galactose (R00291, EC 5.1.3.2). Catalysed by UDP-glucose 4-epimerase: capD (FLA4_08530).
UDP-N-acetyl-alpha-D-glucosamine <=> UDP-N-acetyl-D-mannosamine (R00420, EC 5.1.3.14). Catalysed by UDP-N-acetylglucosamine 2-epimerase (non-hydrolysing): FLA4_08540.

Compounds on the reference map, across all species
UDP-glucose; D-Glucose; UDP-N-acetyl-alpha-D-glucosamine; UDP-alpha-D-galactose; D-Fructose 6-phosphate; D-Fructose; GDP-mannose; D-Glucose 1-phosphate; CMP-N-acetylneuraminate; N-Acetyl-D-glucosamine; D-Mannose; UDP-glucuronate; D-Xylose; UDP-D-xylose; D-Glucuronate; UDP-N-acetyl-D-galactosamine; D-Arabinose; L-Arabinose; alpha-D-Glucose; N-Acetylneuraminate; D-Mannose 6-phosphate; GDP-L-fucose; D-Glucosamine; D-Galacturonate; D-Glucosamine 6-phosphate; N-Acetyl-D-glucosamine 6-phosphate; GDP-glucose; alpha-D-Galactose 1-phosphate; Chitin; ADP-glucose; CDP-glucose; UDP-D-galacturonate; D-Mannose 1-phosphate; N-Acetyl-D-mannosamine; alpha-D-Glucose 6-phosphate; Pectin; Chitosan; UDP-L-arabinose; GDP-D-mannuronate; alpha-D-Galactose; Ferricytochrome b5; Ferrocytochrome b5; L-Fucose; UDP-N-acetylmuramate; N-Acetyl-D-galactosamine; UDP-N-acetyl-D-mannosamine; CDP-4-dehydro-6-deoxy-D-glucose; GDP-4-dehydro-6-deoxy-D-mannose; UDP-apiose; Chitobiose; CDP-abequose; UDP-L-rhamnose; GDP-L-galactose; 1,4-beta-D-Xylan; Arabinan; N-Acetylmuramate; GDP-6-deoxy-D-talose; L-Fucose 1-phosphate; GDP-6-deoxy-D-mannose; N-Glycoloyl-neuraminate; CDP-3,6-dideoxy-D-glucose; CDP-3,6-dideoxy-D-mannose; CMP-N-glycoloylneuraminate; UDP-alpha-D-galactofuranose; beta-L-Arabinose 1-phosphate; 1-Phospho-alpha-D-galacturonate; UDP-4-dehydro-6-deoxy-D-glucose; N-Acetyl-D-mannosamine 6-phosphate; CDP-4-dehydro-3,6-dideoxy-D-glucose; N-Acetyl-alpha-D-glucosamine 1-phosphate; UDP-N-acetyl-2-amino-2-deoxy-D-glucuronate; UDP-2-acetamido-4-dehydro-2,6-dideoxyglucose; UDP-2-acetamido-4-amino-2,4,6-trideoxy-alpha-D-glucose; UDP-N-acetyl-3-(1-carboxyvinyl)-D-glucosamine; D-Glucuronate 1-phosphate; D-Glucosaminide; alpha-D-Glucosamine 1-phosphate; UDP-N-acetyl-D-mannosaminouronate; N-Acetylneuraminate 9-phosphate; D-Galactosamine 6-phosphate; UDP-6-sulfoquinovose; UDP-N-acetyl-D-galactosaminuronic acid; GDP-L-gulose; UDP-L-Ara4N; UDP-L-Ara4FN; UDP-L-Ara4O; Undecaprenyl phosphate alpha-L-Ara4FN; Undecaprenyl phosphate alpha-L-Ara4N; alpha-D-Arabinopyranose 1-phosphate; N-Acetylmuramic acid 6-phosphate; GDP-D-arabinopyranose; CDP-4-dehydro-3,6-dideoxy-D-glucose epimer; CDP-ascarylose; UDP-4-keto-rhamnose; N-Acetyl-alpha-D-galactosamine 1-phosphate; UDP-L-arabinofuranose; UDP-2,3-diacetamido-2,3-dideoxy-alpha-D-glucuronate; UDP-2,3-diacetamido-2,3-dideoxy-alpha-D-mannuronate; 1,6-Anhydro-N-acetyl-beta-muramate; UDP-2-acetamido-2,6-dideoxy-beta-L-arabino-hexos-4-ulose; UDP-4-amino-4,6-dideoxy-N-acetyl-beta-L-altrosamine; UDP-2,4-bis(acetamido)-2,4,6-trideoxy-beta-L-altropyranose; 2,4-Bis(acetamido)-2,4,6-trideoxy-beta-L-altropyranose; Pseudaminic acid; CMP-pseudaminic acid; UDP-N,N'-diacetylbacillosamine; UDP-2-acetamido-3-amino-2,3-dideoxy-alpha-D-glucuronate; UDP-2-acetamido-2-deoxy-alpha-D-ribo-hex-3-uluronate; N,N'-Diacetyllegionaminate; CMP-N,N'-diacetyllegionaminate; 2,4-Diacetamido-2,4,6-trideoxy-D-mannopyranose; GDP-4-amino-4,6-dideoxy-alpha-D-mannose; GDP-4-acetamido-4,6-dideoxy-alpha-D-mannose; 3-Deoxy-D-glycero-D-galacto-non-2-ulopyranosonate; N-Acetylmuramic acid alpha-1-phosphate; 3-Deoxy-D-glycero-D-galacto-non-2-ulopyranosonate 9-phosphate; CMP-3-deoxy-D-glycero-D-galacto-non-2-ulopyranosonate; alpha-D-Galactosamine 1-phosphate

Related pathways
Glycolysis / Gluconeogenesis; Fructose and mannose metabolism; Starch and sucrose metabolism; Lipopolysaccharide biosynthesis; Peptidoglycan biosynthesis
